Organism: Pseudomonas putida. Proteins placed by automatic annotation (unreviewed entries).

Member: phosphatidylglycerol--prolipoprotein diacylglyceryl transferase (EC 2.5.1.145). Genes: lgt (KF715C_ch56610, A0A1L7NLB6)
  L-cysteinyl-[prolipoprotein] + a 1,2-diacyl-sn-glycero-3-phospho-(1'-sn-glycerol) = an S-1,2-diacyl-sn-glyceryl-L-cysteinyl-[prolipoprotein] + sn-glycerol 1-phosphate + H(+) [RHEA:56712]

Pathway: lipoprotein biosynthesis (diacylglyceryl transfer) (protein modification) in Pseudomonas putida.
